Carbapenem biosynthesis - Flavobacterium collinsii
KEGG pathway fcs00332
Organism: Flavobacterium collinsii (Prokaryotes > Bacteria > Bacteroidota > Flavobacterium)
The steps and any description are KEGG's general ones. This genome's genes are matched to them by orthology.
Class: Metabolism > Biosynthesis of other secondary metabolites

Carbapenems are broad-spectrum beta-lactam antibiotics, which are often considered as the antibiotics of last resort. A naturally occurring carbapenem, thienamycin, was first discovered in Streptomyces cattleya. This diagram shows how a simple carbapenem, carbapenem-3-carboxylate, is synthesized from malonyl-CoA and pyrroline-5-carboxylate. For structurally complex carbapenems, such as thienamycin, olivanic acid, epi-thienamycin and carbapenems of the OA-6129 group, uncertainty remains about the mechanism and timing for the inversion of the C-5 carbapenam bridgehead, the desaturation of the C-2/C-3 bond and the attachment of the C-2 and C-6 side chains.

Reactions:
L-Glutamate => L-Glutamyl 5-phosphate. ATP + L-Glutamate <=> ADP + L-Glutamyl 5-phosphate (R00239, EC 2.7.2.11). Catalysed by glutamate 5-kinase: proB (TRV642_2969).
L-Glutamyl 5-phosphate => L-Glutamate 5-semialdehyde. L-Glutamate 5-semialdehyde + Orthophosphate + NADP+ <=> L-Glutamyl 5-phosphate + NADPH + H+ (R03313, EC 1.2.1.41). Catalysed by glutamate-5-semialdehyde dehydrogenase: proA (TRV642_2968).
